AGORA2 Bacteroides caccae ERR1022460: Drug metabolism
Organism: Bacteroides caccae ERR1022460
4 reactions.

reaction | equation | compartment | EC | gene rule | PMID
HKtpp: H+/K+ Gastric/Non-Gastric P-ATPase And ABC ATPase, periplasmatic | ATP [cytosol] + H2O [cytosol] + potassium [periplasm] -> ADP [cytosol] + H+ [periplasm] + potassium [cytosol] + phosphate [cytosol] | several | 3.6.3.10, 3.6.3.12 | - | -
KESTOASEepp: Beta-2-1 fructan degradation, extracellular, periplasmatic | 2 H2O + Kestose (2 fru, 1 glc inulin-type fructo-oligosaccharide) -> 2 D-Fructose + D-glucose | periplasm | - | - | -
KESTOPTASEepp: Beta-2-1 fructan degradation, extracellular, periplasmatic | 4 H2O + Kestopentaose (4 fru, 1 glc inulin-type fructo-oligosaccharide) -> 4 D-Fructose + D-glucose | periplasm | - | - | -
KESTOTTRASEepp: Beta-2-1 fructan degradation, extracellular, periplasmatic | 3 H2O + Kestotetraose (3 fru, 1 glc inulin-type fructo-oligosaccharide) -> 3 D-Fructose + D-glucose | periplasm | - | - | -